Multi-process regulation > UPR (Unfolded Protein Response) signalling > S1P/S2P-bZIP17/28 pathway > regulatory co-chaperone (BAG7)
Marchantia polymorpha, MapMan bin assignment (MapMan store resource 538)

Identifier: 27.11.2.4
Parent bin: Multi-process regulation > UPR (Unfolded Protein Response) signalling > S1P/S2P-bZIP17/28 pathway

Genes assigned to this bin (1):
- mapoly0035s0113
